Acarbose and validamycin biosynthesis - Flavobacterium gilvum
KEGG pathway fgl00525
Organism: Flavobacterium gilvum (Prokaryotes > Bacteria > Bacteroidota > Flavobacterium)
Derived from the reference map by orthology, which does not show that the pathway is active here.
Class: Metabolism > Biosynthesis of other secondary metabolites

[Reactions]
  D-Glucose 1-phosphate => dTDP-glucose. dTTP + D-Glucose 1-phosphate <=> Diphosphate + dTDP-glucose (R02328, EC 2.7.7.24). Catalysed by glucose-1-phosphate thymidylyltransferase: EM308_00705, EM308_03690.
  dTDP-glucose => dTDP-4-oxo-6-deoxy-D-glucose. dTDP-glucose <=> dTDP-4-oxo-6-deoxy-D-glucose + H2O (R06513, EC 4.2.1.46). Catalysed by dTDP-glucose 4,6-dehydratase: EM308_00780, EM308_00810, EM308_03835.
